7,8-dihydroneopterin triphosphate biosynthesis in Vagococcus hydrophili

Class: Cofactor biosynthesis. Proteins placed by automatic annotation (unreviewed entries).

Sub-pathway: 7,8-dihydroneopterin triphosphate from GTP
Step 1 of 1: GTP cyclohydrolase I (EC 3.5.4.16). Genes: folE (G7082_14570, A0A6G8AXB3)
  GTP + H2O = 7,8-dihydroneopterin 3'-triphosphate + formate + H(+) [RHEA:17473]
